Organism: Kocuria marina subsp. indica. Proteins placed by automatic annotation (unreviewed entries).

Member: molybdopterin molybdotransferase (EC 2.10.1.1). Genes: SAMN06296028_10413 (A0A1X7CKF0), SAMN06296028_10410 (A0A1X7CKX3), SAMN06296028_10547 (A0A1X7CQE0)
  adenylyl-molybdopterin + molybdate = Mo-molybdopterin + AMP + H(+) [RHEA:35047]
Member: GTP 3',8-cyclase (EC 4.1.99.22). Genes: moaA (SAMN06296028_10412, A0A1X7CLG0)
  GTP + AH2 + S-adenosyl-L-methionine = (8S)-3',8-cyclo-7,8-dihydroguanosine 5'-triphosphate + 5'-deoxyadenosine + L-methionine + A + H(+) [RHEA:49576]
Member: cyclic pyranopterin monophosphate synthase (EC 4.6.1.17). Genes: moaC (SAMN06296028_10414, A0A1X7CKH8)
  (8S)-3',8-cyclo-7,8-dihydroguanosine 5'-triphosphate = cyclic pyranopterin phosphate + diphosphate [RHEA:49580]

Pathway: molybdopterin biosynthesis (cofactor biosynthesis) in Kocuria marina subsp. indica.
